Pathway: Various types of N-glycan biosynthesis - Sinocyclocheilus rhinocerous
KEGG pathway srx00513
Organism: Sinocyclocheilus rhinocerous (Eukaryotes > Animals > Fishes > Cypriniformes)
The steps and any description are KEGG's general ones. This genome's genes are matched to them by orthology.
Class: Metabolism > Glycan biosynthesis and metabolism

## Reactions
  (Glc)3 (GlcNAc)2 (Man)9 (PP-Dol)1 + Protein asparagine => Dolichyl diphosphate + (Glc)3 (GlcNAc)2 (Man)9 (Asn)1. Protein asparagine + G00008 <=> Dolichyl diphosphate + G00009 (R05976, EC 2.4.99.18). Catalysed by dolichyl-diphosphooligosaccharide---protein glycosyltransferase: 107705745, 107713794, stt3a (107730945), 107751681, 107758586; dolichyl-diphosphooligosaccharide---protein glycosyltransferase subunit 1 (ribophorin I): 107714495, 107744844; dolichyl-diphosphooligosaccharide---protein glycosyltransferase subunit 2 (ribophorin II): 107742905, rpn2 (107745341); dolichyl-diphosphooligosaccharide---protein glycosyltransferase subunit DAD1/OST2: 107713681, 107726313, 107729986; dolichyl-diphosphooligosaccharide---protein glycosyltransferase subunit DDOST/WBP1: ddost (107716121), 107737669; dolichyl-diphosphooligosaccharide---protein glycosyltransferase subunit MAGT1/TUSC3: tusc3 (107731701), magt1 (107733409), 107747398; oligosaccharyltransferase complex subunit OSTC: 107717863, 107717864; transmembrane protein 258: 107732277, 107734672; dolichyl-diphosphooligosaccharide--protein glycosyltransferase subunit KCP2: krtcap2 (107714714), 107723380.
  (GlcNAc)2 (Man)9 (Asn)1 => (GlcNAc)2 (Man)8 (Asn)1. H2O + G00011 <=> D-Mannose + G10694 (R06722, EC 3.2.1.209). Catalysed by endoplasmic reticulum Man9GlcNAc2 1,2-alpha-mannosidase: man1b1b (107709694), 107736907, man1b1a (107739703), 107757969.
  (GlcNAc)2 (Man)8 (Asn)1 => (GlcNAc)2 (Man)5 (Asn)1. G10694 + 3 H2O <=> G00012 + 3 D-Mannose (R12479, EC 3.2.1.113). Catalysed by mannosyl-oligosaccharide alpha-1,2-mannosidase: 107712247, 107713850, 107724469, man1a1 (107727625), 107729795, 107743323.
  (GlcNAc)2 (Man)5 (Asn)1 => (GlcNAc)3 (Man)5 (Asn)1. UDP-N-acetyl-D-glucosamine + G00012 <=> UDP + G00013 (R05983, EC 2.4.1.101). Catalysed by alpha-1,3-mannosyl-glycoprotein beta-1,2-N-acetylglucosaminyltransferase: 107711329, 107752174, 107754829.
  (GlcNAc)3 (Man)5 (Asn)1 => (GlcNAc)3 (Man)3 (Asn)1. G00013 + 2 H2O <=> G00014 + 2 alpha-D-Mannose (R05984, EC 3.2.1.114). Catalysed by alpha-mannosidase II: 107720774, man2a1 (107721641), 107750719, 107751258.
  (GlcNAc)3 (Man)3 (Asn)1 => (GlcNAc)4 (Man)3 (Asn)1. UDP-N-acetyl-D-glucosamine + G00014 <=> UDP + G00015 (R05985, EC 2.4.1.143). Catalysed by alpha-1,6-mannosyl-glycoprotein beta-1,2-N-acetylglucosaminyltransferase: 107726709, 107728126, 107730605, 107732491.
  (GlcNAc)4 (Man)3 (Asn)1 => Core fucose. GDP-L-fucose + G00015 <=> GDP + Core fucose (R05988, EC 2.4.1.68). Catalysed by glycoprotein 6-alpha-L-fucosyltransferase: 107726710, 107730784, 107733188, 107752771.
  Core fucose => (Gal)2 (GlcNAc)4 (LFuc)1 (Man)3 (Asn)1. 2 UDP-D-galactose + Core fucose <=> 2 UDP + G00017 (R05989, EC 2.4.1.38). Catalysed by beta-1,4-galactosyltransferase 1: 107723150, 107723151, 107750327, 107751321, 107758898; beta-1,4-galactosyltransferase 2: 107713046, b4galt2 (107730805); beta-1,4-galactosyltransferase 3: 107712663, 107713844, 107717362, b4galt3 (107737602).
  (GlcNAc)3 (Man)3 (Asn)1 => (GlcNAc)3 (LFuc)1 (Man)3 (Asn)1. GDP-L-fucose + G00014 <=> GDP + G10770 (R09319, EC 2.4.1.68). Catalysed by glycoprotein 6-alpha-L-fucosyltransferase: 107726710, 107730784, 107733188, 107752771.
  (Gal)1 (GlcNAc)3 (LFuc)1 (Man)3 (Asn)1 => (Gal)1 (GlcNAc)2 (LFuc)1 (Man)3 (Asn)1. G13057 + H2O <=> N-Acetyl-D-glucosamine + G13058 (R09323, EC 3.2.1.52). Catalysed by hexosaminidase: 107706886, 107727297, 107728633, 107758113.
  UDP-N-acetyl-D-glucosamine + N-Acetyl-D-glucosaminyldiphosphodolichol <=> UDP + N,N'-Chitobiosyldiphosphodolichol (R05970, EC 2.4.1.141). Catalysed by beta-1,4-N-acetylglucosaminyltransferase: 107707204, alg13 (107713199), 107727268, 107752081; beta-1,4-N-acetylglucosaminyltransferase: 107712792, 107739035.
  GDP-D-mannose + N,N'-Chitobiosyldiphosphodolichol <=> GDP + G00003 (R05972, EC 2.4.1.142). Catalysed by beta-1,4-mannosyltransferase: 107733873, 107738611.
  GDP-D-mannose + G00003 <=> GDP + G00004 (R05973, EC 2.4.1.132). Catalysed by alpha-1,3/alpha-1,6-mannosyltransferase: 107706186, 107706481, 107723517.
  UDP-N-acetyl-D-glucosamine + G00015 <=> UDP + G00020 (R05987, EC 2.4.1.145). Catalysed by alpha-1,3-mannosylglycoprotein beta-1,4-N-acetylglucosaminyltransferase A/B: 107721595, 107733437, 107745197, 107749726, 107756453.
  G00005 + GDP-D-mannose <=> G10526 + GDP (R06127, EC 2.4.1.131). Catalysed by alpha-1,2-mannosyltransferase: alg11 (107707840), 107719740.
  G10526 + GDP-D-mannose <=> G00006 + GDP (R06128, EC 2.4.1.131). Catalysed by alpha-1,2-mannosyltransferase: alg11, 107719740.
  GDP-D-mannose + G00004 <=> GDP + G00005 (R06238, EC 2.4.1.257). Catalysed by alpha-1,3/alpha-1,6-mannosyltransferase: 107706186, 107706481, 107723517.
  Dolichyl phosphate D-mannose + G00006 <=> Dolichyl phosphate + G10595 (R06258, EC 2.4.1.258). Catalysed by alpha-1,3-mannosyltransferase: 107730451, 107749127.
  Dolichyl phosphate D-mannose + G10596 <=> Dolichyl phosphate + G10597 (R06260, EC 2.4.1.260). Catalysed by alpha-1,6-mannosyltransferase: alg12 (107730685).
  Dolichyl phosphate D-mannose + G10597 <=> Dolichyl phosphate + G00007 (R06261, EC 2.4.1.261). Catalysed by alpha-1,2-mannosyltransferase: alg9 (107743811), 107745128.

## Interactions and regulation (reference wiring, genes placed by orthology)
  Key: -> activation, -| inhibition, => induced expression, =| repressed expression, --- binding, -+- dissociation, ..> indirect effect, -/- lost interaction, ... state change.
  man1b1b group (man1b1b, man1b1a, 107736907 [MAN1B], 107757969 [MAN1B]) is linked to man1a1 group (man1a1, 107712247 [MAN1A_C], 107713850 [MAN1A_C], 107724469 [MAN1A_C], 107729795 [MAN1A_C], 107743323 [MAN1A_C]) (relation type not given)
  man1a1 group is linked to 107711329 [MGAT1]/107752174 [MGAT1]/107754829 [MGAT1] (relation type not given)
  107711329 [MGAT1]/107752174 [MGAT1]/107754829 [MGAT1] is linked to man2a1 group (man2a1, 107720774 [MAN2], 107750719 [MAN2], 107751258 [MAN2]) (relation type not given)
  man2a1 group is linked to 107726709 [MGAT2] group (107726709 [MGAT2], 107728126 [MGAT2], 107730605 [MGAT2], 107732491 [MGAT2]) (relation type not given)

## Other genes on the map
  107705801: beta-1,4-N-acetylgalactosaminyltransferase 3-like [K09656; EC 2.4.1.244]
  107707534: N-acetyl-beta-glucosaminyl-glycoprotein 4-beta-N-acetylgalactosaminyltransferase 1-like [K09657; EC 2.4.1.244]
  107709084: CMP-N-acetylneuraminate-beta-1,4-galactoside alpha-2,3-sialyltransferase-like isoform X1 [K00781; EC 2.4.3.6]
  107709235: alpha-1,3-mannosyl-glycoprotein 4-beta-N-acetylglucosaminyltransferase C-like [K13748; EC 2.4.1.201, 2.4.1.145]
  107709930: N-acetyl-beta-glucosaminyl-glycoprotein 4-beta-N-acetylgalactosaminyltransferase 1-like [K09657; EC 2.4.1.244]
  107712578: carbohydrate sulfotransferase 8-like [K09672; EC 2.8.2.-]
  107716655: carbohydrate sulfotransferase 8-like [K09672; EC 2.8.2.-]
  107718643: beta-hexosaminidase subunit beta-like isoform X1 [K12373; EC 3.2.1.52]
  b4galnt4b (107730265): N-acetyl-beta-glucosaminyl-glycoprotein 4-beta-N-acetylgalactosaminyltransferase 1-like [K09657; EC 2.4.1.244]
  mgat4c (107730506): alpha-1,3-mannosyl-glycoprotein 4-beta-N-acetylglucosaminyltransferase C [K13748; EC 2.4.1.201, 2.4.1.145]
  107735796: carbohydrate sulfotransferase 8-like [K09672; EC 2.8.2.-]
  107740326: alpha-1,3-mannosyl-glycoprotein 4-beta-N-acetylglucosaminyltransferase C-like [K13748; EC 2.4.1.201, 2.4.1.145]
  st3gal3b (107743372): CMP-N-acetylneuraminate-beta-1,4-galactoside alpha-2,3-sialyltransferase-like isoform X1 [K00781; EC 2.4.3.6]
  hexa (107745438): beta-hexosaminidase subunit alpha-like isoform X1 [K12373; EC 3.2.1.52]
  107746337: alpha-1,3-mannosyl-glycoprotein 4-beta-N-acetylglucosaminyltransferase C-like [K13748; EC 2.4.1.201, 2.4.1.145]
  st3gal3a (107746606): CMP-N-acetylneuraminate-beta-1,4-galactoside alpha-2,3-sialyltransferase isoform X1 [K00781; EC 2.4.3.6]
  107747401: CMP-N-acetylneuraminate-beta-1,4-galactoside alpha-2,3-sialyltransferase-like isoform X1 [K00781; EC 2.4.3.6]
  107753701: carbohydrate sulfotransferase 8-like [K09672; EC 2.8.2.-]
  107757500: beta-hexosaminidase subunit beta-like [K12373; EC 3.2.1.52]

## Compounds on the reference map, across all species
(GlcNAc)2 (Man)9 (Asn)1; (GlcNAc)2 (Man)5 (Asn)1; (GlcNAc)3 (Man)5 (Asn)1; (GlcNAc)3 (Man)3 (Asn)1; (GlcNAc)4 (Man)3 (Asn)1; Core fucose; (Gal)2 (GlcNAc)4 (LFuc)1 (Man)3 (Asn)1; (GlcNAc)4 (Man)3 (Xyl)1 (Asn)1; (GlcNAc)2 (Man)9 (Asn)1; (GlcNAc)3 (LFuc)2 (Man)3; (GlcNAc)2 (LFuc)1 (Man)3 (Xyl)1 (Asn)1; (GlcNAc)2 (Man)8 (Asn)1; (Gal)2 (GlcNAc)4 (LFuc)1 (Man)3 (Neu5Ac)2 (Asn)1; (GlcNAc)3 (LFuc)1 (Man)3 (Asn)1; (GlcNAc)2 (Man)10 (Asn)1; (GlcNAc)2 (LFuc)2 (Man)3 (Asn)1; (GalNAc)2 (GlcNAc)4 (LFuc)1 (Man)3 (Asn)1; (GlcNAc)2 (Man)13 (Asn)1; (GalNAc)2 (GlcNAc)4 (LFuc)1 (Man)3 (S)2 (Asn)1; (Gal)2 (GlcNAc)4 (LFuc)3 (Man)3 (Xyl)1 (Asn)1; (GlcNAc)2 (Man)15 (Asn)1; (GlcNAc)2 (Man)15 (Asn)1; (GlcNAc)2 (Man)19 (Asn)1; (GlcNAc)2 (Man)23 (Asn)1; (GlcNAc)2 (Man)24 (P)1 (Asn)1; (GlcNAc)2 (Man)31 (P)1 (Asn)1; (Gal)2 (GlcNAc)4 (LFuc)1 (Man)3 (Xyl)1 (Asn)1; (GlcNAc)4 (LFuc)1 (Man)3 (Xyl)1 (Asn)1; (Gal)1 (GlcNAc)3 (LFuc)1 (Man)3 (Asn)1; (Gal)1 (GlcNAc)2 (LFuc)1 (Man)3 (Asn)1; (Gal)1 (GlcNAc)2 (LFuc)2 (Man)3 (Asn)1

## Modules complete in this genome
  N-glycosylation by oligosaccharyltransferase (M00072)

## Related pathways
  N-Glycan biosynthesis
